Organism: Brevibacterium luteolum. Proteins placed by automatic annotation (unreviewed entries).

Sub-pathway: (S)-malate from isocitrate
Step 2 of 2: malate synthase (EC 2.3.3.9). Genes: glcB (CJ198_13775, A0A2N6PE62), aceB (CJ198_09100, A0A2N6PH06)
  glyoxylate + acetyl-CoA + H2O = (S)-malate + CoA + H(+) [RHEA:18181]

Pathway: glyoxylate cycle (carbohydrate metabolism) in Brevibacterium luteolum.
